# RNA processing > RNA modification > N6-threonylcarbamoylation > mitochondrial tRNA threonylcarbamoyl transferase

Organism: Beta vulgaris
Source: MapMan bin assignment (PLAZA 5.0)

Genes assigned to this bin (1):
- EL10Ac1g00871

Identifier: 16.5.2.3
Parent bin: RNA processing > RNA modification > N6-threonylcarbamoylation
